Organism: Fluviicola taffensis DSM 16823, genome GCF_000194605.1 (Bacteroidota); 3 of 24 orthologous groups of one pathway present.

- CysG, Uroporphyrinogen-III C-methyltransferase (COG0007; EC 2.1.1.107): FLUTA_RS19590 (WP_013688647.1, 257 aa)
- CobL, Precorrin-6B methylase 2 (COG2242; EC 2.1.1.132): FLUTA_RS19435 (WP_013688616.1, 239 aa), FLUTA_RS20870 (WP_013687471.1, 297 aa)
- PduO, Cob(II)alamin adenosyltransferase (COG2096; EC 2.5.1.17): FLUTA_RS00650 (WP_013684916.1, 183 aa)
Not found in this genome: CobF (COG2243), CobJ (COG1010), CobM (COG2875), CobK (COG2099), CobL (COG2241), CobH (COG2082), CobB (COG1797), CobN (COG1429), CobT2 (COG4547), BtuR (COG2109), CobQ (COG1492), CbiB (COG1270), CobY (COG2266), CobU (COG2087), CobS (COG0368), CbiK (COG4822), SirB (COG2138), CbiG (COG2073), CbiD (COG1903), CobT (COG2038), CbiZ (COG1865)

Pathway or system: Cobalamine/B12 biosynthesis.
